A KEGG organism pathway
Organism: Serratia rhizosphaerae (Prokaryotes > Bacteria > Enterobacteria > Serratia)
Genes are placed on KEGG's reference pathway by orthology. The organism may not use every step.

Reactions
* sn-Glycerol 3-phosphate => 1-Acyl-sn-glycerol 3-phosphate. sn-Glycerol 3-phosphate + Acyl-CoA <=> 1-Acyl-sn-glycerol 3-phosphate + CoA (R00851, EC 2.3.1.15). Catalysed by glycerol-3-phosphate O-acyltransferase: plsB (FO014_12045).
* 1-Acyl-sn-glycerol 3-phosphate => Phosphatidate. Phosphatidate + CoA <=> 1-Acyl-sn-glycerol 3-phosphate + Acyl-CoA (R02241, EC 2.3.1.51). Catalysed by 1-acyl-sn-glycerol-3-phosphate acyltransferase: FO014_13075.
* Glycerol => sn-Glycerol 3-phosphate. ATP + Glycerol <=> ADP + sn-Glycerol 3-phosphate (R00847, EC 2.7.1.30). Catalysed by glycerol kinase: glpK (FO014_10700), FO014_13565.
* Acyl phosphate + sn-Glycerol 3-phosphate => 1-Acyl-sn-glycerol 3-phosphate. Acyl phosphate + sn-Glycerol 3-phosphate <=> 1-Acyl-sn-glycerol 3-phosphate + Orthophosphate (R12241, EC 2.3.1.275). Catalysed by acyl phosphate:glycerol-3-phosphate acyltransferase: plsY (FO014_12935).
* 1,2-Diacyl-sn-glycerol => Phosphatidate. ATP + 1,2-Diacyl-sn-glycerol <=> ADP + Phosphatidate (R02240, EC 2.7.1.107). Catalysed by diacylglycerol kinase (ATP): FO014_12050, FO014_13770.
* Digalactosyl-diacylglycerol => 1,2-Diacyl-3-beta-D-galactosyl-sn-glycerol. Digalactosyl-diacylglycerol + H2O <=> 1,2-Diacyl-3-beta-D-galactosyl-sn-glycerol + D-Galactose (R04470, EC 3.2.1.22). Catalysed by alpha-galactosidase: FO014_06665.
* Glycerone => Glycerone phosphate. Phosphoenolpyruvate + Glycerone <=> Pyruvate + Glycerone phosphate (R01012, EC 2.7.1.121). Catalysed by phosphoenolpyruvate---glycerone phosphotransferase subunit DhaK: dhaK (FO014_13010), FO014_17045; phosphoenolpyruvate---glycerone phosphotransferase subunit DhaL: dhaL (FO014_13015), dhaL (FO014_17050); phosphoenolpyruvate---glycerone phosphotransferase subunit DhaM: dhaM (FO014_13020).
* D-Glycerate => 2-Phospho-D-glycerate. D-Glycerate + ATP <=> 2-Phospho-D-glycerate + ADP (R08572, EC 2.7.1.165). Catalysed by glycerate 2-kinase: FO014_04595, FO014_06100.
* Glycerol <=> D-Glyceraldehyde. Glycerol + NADP+ <=> D-Glyceraldehyde + NADPH + H+ (R01041, EC 1.1.1.2). Catalysed by alcohol dehydrogenase (NADP+): FO014_12160, FO014_21955.
* Acyl-[acyl-carrier protein] => Acyl phosphate. Acyl-[acyl-carrier protein] + Orthophosphate <=> Acyl phosphate + Acyl-carrier protein (R12240, EC 2.3.1.274). Catalysed by phosphate acyltransferase: plsX (FO014_00755).

Name of this pathway: Glycerolipid metabolism - Serratia rhizosphaerae
KEGG pathway srhz00561
Class: Metabolism > Lipid metabolism
